Organism: Actinobacillus ureae ATCC 25976. Proteins placed by automatic annotation (unreviewed entries).

Sub-pathway: XMP from IMP
Step 1 of 1: IMP dehydrogenase (EC 1.1.1.205). Genes: guaB (HMPREF0027_1316, E8KHJ9)
  IMP + NAD(+) + H2O = XMP + NADH + H(+) [RHEA:11708]

Pathway: XMP biosynthesis via de novo pathway (purine metabolism) in Actinobacillus ureae ATCC 25976.
